Protein export - Culicoides brevitarsis
KEGG pathway cbri03060
Organism: Culicoides brevitarsis (Eukaryotes > Animals > Insects > Diptera)
Genes are placed on KEGG's reference pathway by orthology. The organism may not use every step.
Class: Genetic Information Processing > Folding, sorting and degradation

The protein export is the active transport of proteins from the cytoplasm to the exterior of the cell, or to the periplasmic compartment in Gram-negative bacteria. The sec dependent pathway is the general protein export system that transports newly synthesized proteins into or across the cell membrane. The translocation channel is formed from a conserved trimeric membrane protein complex, called the Sec61/SecY complex. The twin-arginine translocation (Tat) pathway is another protein transport system that transports folded proteins in bacteria, archaea, and chloroplasts. Many Tat systems comprise three functionally different membrane proteins, TatA, TatB, and TatC, but TatA and TatE seem to have overlapping functions, with TatA having by far the more important role.

## Genes
- OXA1L (134831573): mitochondrial inner membrane protein OXA1L [K03217]
- Srp54k (134829416): signal recognition particle subunit SRP54 [K03106; EC 3.6.5.4]
- Sec61alpha (134827799): protein transport protein Sec61 subunit alpha [K10956]
- Sec61beta (134837370): protein transport protein Sec61 subunit beta [K09481]
- 134829069: translocation protein SEC62-like [K12275]
- Trp1 (134833094): translocation protein SEC62 [K12275]
- Sec63 (134831809): translocation protein SEC63 homolog [K09540]
- Hsc70-3 (134833959): endoplasmic reticulum chaperone BiP [K09490; EC 5.6.1.10]
- 134838146: heat shock protein 68-like [K09490; EC 5.6.1.10]
- Srp14 (134834345): signal recognition particle 14 kDa protein [K03104]
- Srp72 (134827906): signal recognition particle subunit SRP72 [K03108]
- Srp68 (134836963): signal recognition particle subunit SRP68 [K03107]
- Srp19 (134829212): signal recognition particle 19 kDa protein [K03105]
- SrpRalpha (134838044): signal recognition particle receptor subunit alpha homolog [K13431]
- SrpRbeta (134829571): signal recognition particle receptor subunit beta [K12272]
- 134829990: ATPase ASNA1 homolog [K01551; EC 7.3.2.7, 7.3.-.-]
- 134834778: Golgi to ER traffic protein 4 homolog [K23387]
- 134837945: uncharacterized protein LOC134837945 [K23388]
- 134830833: large proline-rich protein BAG6 isoform X1 [K23390]
- 134836011: small glutamine-rich tetratricopeptide repeat-containing protein alpha-like [K16365]
- 134833772: transmembrane protein 208 [K27164]
- Spase12 (134832415): signal peptidase complex subunit 1 [K12946; EC 3.4.-.-]
- Spase25 (134836745): signal peptidase complex subunit 2 [K12947; EC 3.4.-.-]
- Spase22-23 (134836869): signal peptidase complex subunit 3 [K12948; EC 3.4.-.-]
- twr (134835890): signal peptidase complex catalytic subunit SEC11A [K13280; EC 3.4.21.89]
- 134837668: mitochondrial inner membrane protease subunit 1 [K09647; EC 3.4.21.-]
- 134829458: mitochondrial inner membrane protease subunit 2 [K09648; EC 3.4.21.-]
